Path2Models BMID000000140919: Inositol phosphate metabolism
Organism: Xenopus laevis
31 reactions and 42 genes.
The model assigns no subsystems; reactions are grouped by the KEGG pathway of their KEGG reaction, so a group may be only a fragment of its pathway. Arrows are two-way because the pipeline did not curate directions.

1. D-glyceraldehyde-3-phosphate aldose-ketose-isomerase, EC 5.3.1.1
   glycerone phosphate ⇌ D-glyceraldehyde 3-phosphate  (intracellular)
   Genes: tpi1.S

2. myo-Inositol:oxygen oxidoreductase, EC 1.13.99.1
   H(+) + H2O + D-glucopyranuronate ⇌ myo-inositol + dioxygen  (intracellular)
   Genes: miox.L or miox.S

3. 1D-myo-Inositol 4-phosphate phosphohydrolase, EC 3.1.3.25
   H2O + 1D-myo-inositol 4-phosphate(2-) ⇌ myo-inositol + phosphate  (intracellular)
   Genes: impa2.L or impa1.L or impa1.S or bpnt2.S or impa1.S

4. 1D-myo-Inositol 3-phosphate phosphohydrolase, EC 3.1.3.25
   H2O + 1D-myo-inositol 3-phosphate(2-) ⇌ myo-inositol + phosphate  (intracellular)
   Genes: impa2.L or impa1.L or impa1.S or bpnt2.S or impa1.S

5. 1D-myo-Inositol 1-phosphate phosphohydrolase, EC 3.1.3.25
   H2O + 1D-myo-inositol 1-phosphate(2-) ⇌ myo-inositol + phosphate  (intracellular)
   Genes: impa2.L or impa1.L or impa1.S or bpnt2.S or impa1.S

6. CDP-diacylglycerol:myo-inositol 3-phosphatidyltransferase, EC 2.7.8.11
   H(+) + CMP + a 1-phosphatidyl-1D-myo-inositol ⇌ myo-inositol + a CDP-diacylglycerol  (intracellular)
   Genes: MGC81124 or cdipt.L

7. ATP:1D-myo-inositol-1,4,5-trisphosphate 6-phosphotransferase, EC 2.7.1.134, 2.7.1.151
   H(+) + ADP + myo-inositol 1,3,4,5,6-pentakisphosphate(10-) ⇌ 1D-myo-inositol 1,4,5,6-tetrakisphosphate(8-) + ATP  (intracellular)
   Genes: ipmk.L

8. ATP:1D-myo-inositol-1,4,5-trisphosphate 6-phosphotransferase, EC 2.7.1.151
   H(+) + 1D-myo-inositol 1,4,5,6-tetrakisphosphate(8-) + ADP ⇌ 1D-myo-inositol 1,4,5-trisphosphate + ATP  (intracellular)
   Genes: ipmk.L

9. ATP:1D-myo-inositol-1,4,5-trisphosphate 3-phosphotransferase, EC 2.7.1.127
   H(+) + 1D-myo-inositol 1,3,4,5-tetrakisphosphate(8-) + ADP ⇌ 1D-myo-inositol 1,4,5-trisphosphate + ATP  (intracellular)
   Genes: itpkc.L

10. D-myo-Inositol-1,4,5-trisphosphate 5-phosphohydrolase, EC 3.1.3.56
   H2O + 1D-myo-inositol 1,4,5-trisphosphate ⇌ 1D-myo-inositol 1,4-bisphosphate(4-) + phosphate  (intracellular)
   Genes: inpp5a.S

11. D-myo-Inositol-1,4-bisphosphate 1-phosphohydrolase, EC 3.1.3.57
   1D-myo-inositol 1,4-bisphosphate(4-) + H2O ⇌ 1D-myo-inositol 4-phosphate(2-) + phosphate  (intracellular)
   Genes: inpp1.L

12. 1-Phosphatidyl-1D-myo-inositol-4,5-bisphosphate inositoltrisphosphohydrolase, EC 3.1.4.11
   H2O + 1-phosphatidyl-1D-myo-inositol 3,4-bisphosphate ⇌ H(+) + 1D-myo-inositol 1,4,5-trisphosphate + 1,2-diacyl-sn-glycerol  (intracellular)
   Genes: plcb3.L or plcg1.L or plcg1.S or plcd4.L

13. Phosphatidylinositol-3,4,5-trisphosphate 3-phosphohydrolase, EC 3.1.3.67, 3.1.3.86
   H2O + 1-phosphatidyl-1D-myo-inositol 3,4,5-trisphosphate ⇌ 1-phosphatidyl-1D-myo-inositol 3,4-bisphosphate + phosphate  (intracellular)
   Genes: pten.S or pten.L or inpp5d.L

14. ATP:1-phosphatidyl-1D-myo-inositol-5-phosphate 4-phosphotransferase, EC 2.7.1.149
   H(+) + 1-phosphatidyl-1D-myo-inositol 3,4-bisphosphate + ADP ⇌ ATP + 1-phosphatidyl-1D-myo-inositol 5-phosphate(3-)  (intracellular)
   Genes: pip4k2b.S or pip4k2b.L or pip4k2c.S

15. ATP:1-phosphatidyl-1D-myo-inositol 3-phosphotransferase, EC 2.7.1.137
   H(+) + 1-phosphatidyl-1D-myo-inositol 5-phosphate(3-) + ADP ⇌ ATP + a 1-phosphatidyl-1D-myo-inositol  (intracellular)
   Genes: pik3c3.L or mtm1.S or pik3r1.S or pik3r1.L or pik3r3.S or pik3r3.L

16. ATP:1-Phosphatidyl-1D-myo-inositol 4-phosphotransferase, EC 2.7.1.67
   H(+) + 1-phosphatidyl-1D-myo-inositol 4-phosphate + ADP ⇌ ATP + a 1-phosphatidyl-1D-myo-inositol  (intracellular)
   Genes: pi4k2a.L or pi4kb.L or pi4ka.S or pi4k2b.L

17. 1-Phosphatidyl-1D-myo-inositol 3-phosphate 3-phosphohydrolase, EC 3.1.3.-, 3.1.3.64
   H2O + 1-phosphatidyl-1D-myo-inositol 5-phosphate(3-) ⇌ a 1-phosphatidyl-1D-myo-inositol + phosphate  (intracellular)
   Genes: mtm1.S or pik3c3.L

18. 1-phosphatidyl-1D-myo-inositol-3,4-bisphosphate 4-phosphohydrolase, EC 3.1.3.66, 3.1.3.78
   H2O + 1-phosphatidyl-1D-myo-inositol 3,4-bisphosphate ⇌ 1-phosphatidyl-1D-myo-inositol 5-phosphate(3-) + phosphate  (intracellular)
   Genes: inpp4a.L

19. ATP:1-phosphatidyl-1D-myo-inositol-4-phosphate 5-phosphotransferase, EC 2.7.1.154, 2.7.1.68
   H(+) + 1-phosphatidyl-1D-myo-inositol 3,4-bisphosphate + ADP ⇌ 1-phosphatidyl-1D-myo-inositol 4-phosphate + ATP  (intracellular)
   Genes: pip5k1a.S or pip5k1c.S or pip5k1a.L or pip5k1b.L or pik3r1.S or pik3r1.L or pik3r3.S or pik3r3.L

20. Phosphatidyl-myo-inositol-4,5-bisphosphate 4-phosphohydrolase, EC 3.1.3.36, 3.1.3.64
   H2O + 1-phosphatidyl-1D-myo-inositol 3,4-bisphosphate ⇌ 1-phosphatidyl-1D-myo-inositol 4-phosphate + phosphate  (intracellular)
   Genes: pip5k1a.S or pip5k1c.S or pip5k1a.L or pip5k1b.L or mtm1.S

21. ATP:1-phosphatidyl-1D-myo-inositol-4,5-bisphosphate 3-phosphotransferase, EC 2.7.1.153
   H(+) + ADP + 1-phosphatidyl-1D-myo-inositol 3,4,5-trisphosphate ⇌ 1-phosphatidyl-1D-myo-inositol 3,4-bisphosphate + ATP  (intracellular)
   Genes: pik3r1.S or pik3r1.L or pik3r3.S or pik3r3.L

22. D-myo-Inositol 1,3,4,5-tetrakisphosphate 5-phosphohydrolase, EC 3.1.3.56
   H2O + 1D-myo-inositol 1,3,4,5-tetrakisphosphate(8-) ⇌ 1D-myo-inositol 1,3,4-trisphosphate(6-) + phosphate  (intracellular)
   Genes: inpp5a.S

23. ATP:1D-myo-inositol-1,3,4-trisphosphate 5-phosphotransferase, EC 2.7.1.134, 2.7.1.159
   H(+) + 1D-myo-inositol 1,3,4,5-tetrakisphosphate(8-) + ADP ⇌ ATP + 1D-myo-inositol 1,3,4-trisphosphate(6-)  (intracellular)
   Genes: itpk1.L

24. ATP:1D-myo-inositol-1,3,4-trisphosphate 6-phosphotransferase, EC 2.7.1.127, 2.7.1.134, 2.7.1.159
   H(+) + ADP + myo-inositol 1,3,4,6-tetrakisphosphate(8-) ⇌ ATP + 1D-myo-inositol 1,3,4-trisphosphate(6-)  (intracellular)
   Genes: itpk1.L

25. D-myo-Inositol 1,3,4-trisphosphate 1-phosphohydrolase, EC 3.1.3.57
   H2O + 1D-myo-inositol 1,3,4-trisphosphate(6-) ⇌ D-myo-inositol (3,4)-bisphosphate + phosphate  (intracellular)
   Genes: inpp1.L

26. D-myo-Inositol-3,4-bisphosphate 4-phosphohydrolase, EC 3.1.3.66
   H2O + D-myo-inositol (3,4)-bisphosphate ⇌ 1D-myo-inositol 3-phosphate(2-) + phosphate  (intracellular)
   Genes: inpp4a.L

27. 1D-myo-inositol-3-phosphate lyase (isomerizing), EC 5.5.1.4
   beta-D-glucose 6-phosphate(2-) ⇌ 1D-myo-inositol 3-phosphate(2-)  (intracellular)
   Genes: isyna1.S or isyna1.L

28. ATP:1D-myo-inositol-3,4,5,6-tetrakisphosphate 1-phosphotransferase, EC 2.7.1.134, 2.7.1.151
   H(+) + ADP + myo-inositol 1,3,4,5,6-pentakisphosphate(10-) ⇌ 1D-myo-inositol 3,4,5,6-tetrakisphosphate(8-) + ATP  (intracellular)
   Genes: itpk1.L

29. D-myo-Inositol-1,3-bisphosphate 3-phosphohydrolase, EC 3.1.3.64
   1D-myo-inositol 1-phosphate(2-) + phosphate ⇌ D-myo-inositol (2,4) bisphosphate + H2O  (intracellular)
   Genes: mtm1.S

30. 3-Oxopropanoate:NAD+ oxidoreductase (decarboxylating, CoA-acetylating), EC 1.2.1.-, 1.2.1.18, 1.2.1.27
   CoA + 3-oxopropanoate + NAD(+) ⇌ NADH(2-) + CO(2) + acetyl-CoA(4-)  (intracellular)
   Genes: aldh6a1.L

31. 3-Oxopropanoate:NADP+ oxidoreductase (decarboxylating, CoA-acetylating), EC 1.2.1.-, 1.2.1.18
   CO(2) + acetyl-CoA(4-) + NADPH ⇌ CoA + 3-oxopropanoate + NADP(+)  (intracellular)
   Genes: aldh6a1.L